# Oxidative phosphorylation - Carnobacterium maltaromaticum
KEGG pathway cml00190
Organism: Carnobacterium maltaromaticum (Prokaryotes > Bacteria > Bacilli > Carnobacterium)
Projected from a reference pathway through KEGG orthologs, so not all of it need apply to this organism.
Class: Metabolism > Energy metabolism

Genes
- ndh (BN424_3473): prepilin-type N-terminal cleavage/methylation domain protein [K03885; EC 1.6.5.9]
- ndh3 (BN424_908): pyridine nucleotide-disulphide oxidoreductase family protein [K03885; EC 1.6.5.9]
- cydA (BN424_893): bacterial Cytochrome Ubiquinol Oxidase family protein [K00425; EC 7.1.1.7]
- cydB (BN424_894): cytochrome d ubiquinol oxidase, subunit II [K00426; EC 7.1.1.7]
- atpA (BN424_791): ATP synthase F1, alpha subunit [K02111; EC 7.1.2.2, 7.2.2.1]
- atpD (BN424_793): ATP synthase F1, beta subunit [K02112; EC 7.1.2.2, 7.2.2.1]
- atpG (BN424_792): ATP synthase F1, gamma subunit [K02115]
- atpH (BN424_790): ATP synthase F1, delta subunit [K02113]
- atpC (BN424_794): ATP synthase F1, epsilon subunit [K02114]
- atpB (BN424_787): ATP synthase F0, A subunit [K02108]
- atpF (BN424_789): ATP synthase F0, B subunit [K02109]
- atpE (BN424_788): ATP synthase F0, C subunit [K02110]
- ntpA (BN424_1632): V-type sodium ATPase catalytic subunit A [K02117; EC 7.1.2.2, 7.2.2.1]
- ntpB (BN424_1631): V-type sodium ATPase subunit B [K02118]
- BN424_1634: ATP synthase (C/AC39) subunit [K02119]
- ntpD (BN424_1630): V-type ATPase, D subunit [K02120]
- BN424_1635: hypothetical protein [K02121]
- ntpG (BN424_1633): ATP synthase (F/14-kDa) subunit [K02122]
- ntpI (BN424_1637): V-type ATPase 116kDa subunit [K02123]
- ntpK (BN424_1636): V-type sodium ATPase subunit K [K02124]
- ppa (BN424_2066): inorganic diphosphatase [K01507; EC 3.6.1.1]
- ppaC (BN424_1613): manganese-dependent inorganic pyrophosphatase [K15986; EC 3.6.1.1]
- ppaX (BN424_2709): pyrophosphatase ppaX [K06019; EC 3.6.1.1]

Modules complete in this genome
- F-type ATPase, prokaryotes and chloroplasts (M00157)
